# beta-Lactam resistance - Shewanella avicenniae
KEGG pathway savi01501
Organism: Shewanella avicenniae (Prokaryotes > Bacteria > other Gammaproteobacteria > Shewanella)
Projected from a reference pathway through KEGG orthologs, so not all of it need apply to this organism.
Only part of this genome's gene assignments is listed here.
Class: Human Diseases > Drug resistance: antimicrobial

[Interactions and regulation (reference wiring, genes placed by orthology)]
- beta-Lactam antibiotics inhibits mrdA and the complex of JYB87_16600 [acrB] + JYB87_03620 [oprM].

[Genes]
- nagZ (JYB87_11600): beta-N-acetylhexosaminidase [K01207; EC 3.2.1.52]
- mrdA (JYB87_04960): penicillin-binding protein 2 [K05515; EC 3.4.16.4]
- JYB87_16600: efflux RND transporter permease subunit [K18138]
- JYB87_03620: efflux transporter outer membrane subunit [K18139]
